Organism: Halapricum salinum. Proteins placed by automatic annotation (unreviewed entries).

Member: UDP-glucose--hexose-1-phosphate uridylyltransferase (EC 2.7.7.12). Genes: galT (DV733_15470, A0A4D6HFH7)
  alpha-D-galactose 1-phosphate + UDP-alpha-D-glucose = alpha-D-glucose 1-phosphate + UDP-alpha-D-galactose [RHEA:13989]

Pathway: galactose metabolism (carbohydrate metabolism) in Halapricum salinum.
